# Escherichia coli 135

Carbohydrate-active enzymes of this genome, by CAZy family (locus or protein name [GenBank protein]).
Taxonomy ID: 562
Lineage: cellular organisms; Bacteria; Pseudomonadati; Pseudomonadota; Gammaproteobacteria; Enterobacterales; Enterobacteriaceae; Escherichia
Glycoside Hydrolases (GH) in 55 proteins; GlycosylTransferases (GT) in 46 proteins; Carbohydrate Esterases (CE) in 6 proteins; Carbohydrate-Binding Modules (CBM) in 8 proteins

GH1 (2): C9E59_05000 [QCM37243.1]; C9E59_06055 [QCM41517.1]
GH2 (2): C9E59_22705 (LacZ) [QCM40350.1]; C9E59_03980 [QCM37071.1]
GH3 (2): C9E59_17335 [QCM39410.1]; C9E59_09130 [QCM37994.1]
GH4 (3): C9E59_00320 [QCM36409.1]; C9E59_12660 [QCM38597.1]; C9E59_26800 [QCM41081.1]
GH8 (1): C9E59_01470 [QCM36617.1]
GH13 (5): C9E59_11450 [QCM38382.1]; C9E59_26135 (TreC) [QCM40963.1]; C9E59_01210 [QCM36572.1]; C9E59_15320 (fragment) [QCM39059.1]; C9E59_15325 (fragment) [QCM39060.1]
GH23 (4): C9E59_04630 [QCM37177.1]; C9E59_25375 [QCM40833.1]; C9E59_06895 [QCM37578.1]; C9E59_16285 [QCM39221.1]
GH23+CBM50+CBM50 (1): C9E59_23890 [QCM40561.1]
GH24 (11): C9E59_06495 (fragment) [QCM37509.1]; C9E59_17080 [QCM39364.1]; C9E59_11045 [QCM38311.1]; C9E59_24360 [QCM40645.1]; C9E59_18875 [QCM39672.1]; C9E59_10405 [QCM38218.1]; C9E59_20330 [QCM39931.1]; C9E59_09375 [QCM38035.1]; C9E59_13680 [QCM38778.1]; C9E59_14090 [QCM38841.1]; C9E59_15795 [QCM39144.1]
GH25 (1): C9E59_09675 [QCM38089.1]
GH31 (2): C9E59_28315 [QCM41350.1]; C9E59_00780 [QCM36491.1]
GH32 (1): C9E59_07900 [QCM37764.1]
GH37 (1): C9E59_01540 (TreF) [QCM36629.1]
GH63 (1): C9E59_03960 [QCM37067.1]
GH65 (1): C9E59_15285 [QCM39053.1]
GH73 (1): C9E59_17470 (FlgJ) [QCM39437.1]
GH77 (1): C9E59_02295 [QCM36771.1]
GH102 (1): C9E59_05555 [QCM37339.1]
GH103 (1): C9E59_06130 [QCM37446.1]
GH104 (2): C9E59_16640 [QCM39284.1]; C9E59_23455 [QCM40485.1]
GH127 (1): C9E59_01180 [QCM36566.1]
GH186 (2): C9E59_17635 (MdoG) [QCM41628.1]; C9E59_14950 (MdoD) [QCM38993.1]
GHnc (4): C9E59_05330 [QCM37300.1]; C9E59_00560 (EtgA) [QCM36452.1]; C9E59_01215 [QCM36573.1]; C9E59_17390 [QCM39421.1]
GT1 (1): C9E59_17870 [QCM39502.1]
GT2 (10): C9E59_01460 (BcsA) [QCM36615.1]; C9E59_18430 (PgaC) [QCM39591.1]; C9E59_09985 [QCM38147.1]; C9E59_17630 [QCM39467.1]; C9E59_09910 [QCM38132.1]; C9E59_09995 [QCM38149.1]; C9E59_00980 [QCM36529.1]; C9E59_08445 [QCM37867.1]; C9E59_09890 [QCM38128.1]; C9E59_01920 [QCM36699.1]
GT4 (6): C9E59_09935 (WcaI) [QCM38137.1]; C9E59_10010 [QCM38151.1]; C9E59_29190 [QCM41755.1]; C9E59_09965 (WcaL) [QCM38143.1]; C9E59_00940 [QCM36521.1]; C9E59_00915 [QCM36516.1]
GT5 (1): C9E59_02215 [QCM36756.1]
GT8 (2): C9E59_00925 [QCM36518.1]; C9E59_00935 [QCM36520.1]
GT9 (3): C9E59_00955 [QCM36524.1]; C9E59_00950 [QCM36523.1]; C9E59_00910 [QCM36515.1]
GT19 (1): C9E59_24040 [QCM40584.1]
GT20 (1): C9E59_11770 [QCM38434.1]
GT26 (1): C9E59_28765 [QCM41424.1]
GT28 (1): C9E59_24825 (MurG) [QCM40733.1]
GT30 (1): C9E59_00905 [QCM36514.1]
GT35 (2): C9E59_02220 [QCM36757.1]; C9E59_02290 [QCM36770.1]
GT44 (2): C9E59_04515 (fragment) [QCM37163.1]; C9E59_29585 (ToxB) [QCM41814.1]
GT51 (4): C9E59_03285 [QCM36948.1]; C9E59_02415 [QCM36793.1]; C9E59_07105 [QCM37620.1]; C9E59_24210 (MrcB) [QCM40617.1]
GT56 (1): C9E59_28775 [QCM41426.1]
GT83 (1): C9E59_08430 [QCM37864.1]
GT119 (2): C9E59_21195 [QCM40075.1]; C9E59_24830 [QCM40734.1]
GT120 (1): C9E59_28770 [QCM41425.1]
GT121 (1): C9E59_00945 [QCM36522.1]
GTnc (4): C9E59_21610 (NfrB) [QCM40152.1]; C9E59_09900 (WcaC) [QCM38130.1]; C9E59_20200 (NleB) [QCM39910.1]; C9E59_04530 [QCM37165.1]
CE4+GH153 (1): C9E59_18425 [QCM39590.1]
CE8 (1): C9E59_20450 [QCM39950.1]
CE9 (2): C9E59_03665 (NagA) [QCM37016.1]; C9E59_20995 [QCM40047.1]
CE11 (1): C9E59_24795 (LpxC) [QCM40727.1]
CEnc (1): C9E59_25845 [QCM40917.1]
CBM34+GH13 (1): C9E59_22395 [QCM40294.1]
CBM48+GH13 (2): C9E59_02205 [QCM36754.1]; C9E59_02200 [QCM36753.1]
CBM50 (4): C9E59_05190 [QCM37278.1]; C9E59_11970 [QCM38471.1]; C9E59_06325 [QCM37480.1]; C9E59_05935 [QCM37412.1]